Organism: Triticum aestivum
Source: MapMan bin assignment (PLAZA 5.0)

Genes assigned to this bin (8):
- LOC123045563 (26S proteasome non-ATPase regulatory subunit 11 homolog)
- LOC123099054 (26S proteasome non-ATPase regulatory subunit 11 homolog)
- LOC123045154 (26S proteasome non-ATPase regulatory subunit 11 homolog)
- LOC123052982 (26S proteasome non-ATPase regulatory subunit 11 homolog)
- TraesCS4B03G0923100
- LOC123053407 (26S proteasome non-ATPase regulatory subunit 11 homolog)
- LOC123106002 (26S proteasome non-ATPase regulatory subunit 11 homolog)
- LOC123188798 (26S proteasome non-ATPase regulatory subunit 11 homolog)

MapMan bin: Protein homeostasis > ubiquitin-proteasome system > 26S proteasome > 19S regulatory particle > non-ATPase components > regulatory component RPN6
Identifier: 19.2.5.2.2.5
Parent bin: Protein homeostasis > ubiquitin-proteasome system > 26S proteasome > 19S regulatory particle > non-ATPase components
